A KEGG organism pathway
Organism: Tigriopus californicus (tidepool copepod) (Eukaryotes > Animals > other Arthropods > Crustaceans)
Projected from a reference pathway through KEGG orthologs, so not all of it need apply to this organism.

Reactions
- Morphine (BAN) => Morphine-3-glucuronide. Morphine + UDP-glucuronate <=> Morphine-3-glucuronide + UDP (R08262, EC 2.4.1.17). Catalysed by glucuronosyltransferase: 131891651, 131891653, 131890720, 131890885, 131885600, 131887960.
- Morphine (BAN) => Morphine-6-glucuronide. Morphine + UDP-glucuronate <=> Morphine-6-glucuronide + UDP (R08263, EC 2.4.1.17). Catalysed by glucuronosyltransferase: 131891651, 131891653, 131890720, 131890885, 131885600, 131887960.
- Codeine (USP) => Codeine-6-glucuronide. UDP-glucuronate + Codeine <=> UDP + Codeine-6-glucuronide (R08261, EC 2.4.1.17). Catalysed by glucuronosyltransferase: 131891651, 131891653, 131890720, 131890885, 131885600, 131887960.
- Aldophosphamide => 4-Glutathionyl cyclophosphamide. Aldophosphamide + Glutathione <=> 4-Glutathionyl cyclophosphamide + H2O (R08280, EC 2.5.1.18). Catalysed by glutathione S-transferase: 131892072, 131893541, 131881981, 131883154, 131883634, 131884216, 131884581, 131886166, 131878165, 131878693, 131887800, 131887802, 131878864, 131879401, 131879403, 131880274, 131880356; prostaglandin-H2 D-isomerase / glutathione transferase: 131880499, 131880632, 131877756; glutathione S-transferase kappa 1: 131889185.
- Aldophosphamide => Alcophosphamide. Aldophosphamide + NADH + H+ <=> Alcophosphamide + NAD+ (R08281, EC 1.1.1.1). Catalysed by S-(hydroxymethyl)glutathione dehydrogenase / alcohol dehydrogenase: 131880071; alcohol dehydrogenase, propanol-preferring: 131886828.
- Aldophosphamide => Carboxyphosphamide. Aldophosphamide + NAD+ + H2O <=> Carboxyphosphamide + NADH + H+ (R08282, EC 1.2.1.5). Catalysed by aldehyde dehydrogenase (NAD(P)+): 131880584, 131881826.
- Aldophosphamide => Carboxyphosphamide. Aldophosphamide + NADP+ + H2O <=> Carboxyphosphamide + NADPH + H+ (R08283, EC 1.2.1.5). Catalysed by aldehyde dehydrogenase (NAD(P)+): 131880584, 131881826.
- Lidocaine (JP19/USP/INN) => Monoethylglycinexylidide. Lidocaine <=> Monoethylglycinexylidide (R08293, EC 1.14.14.1). Catalysed by cytochrome P450 family 1 subfamily A2: 131883248.
- Lidocaine (JP19/USP/INN) => 3-Hydroxylidocaine. Lidocaine + NADPH + Oxygen + H+ <=> 3-Hydroxylidocaine + NADP+ + H2O (R08294, EC 1.14.14.1). Catalysed by cytochrome P450 family 1 subfamily A2: 131883248.
- 2-Phenyl-1,3-propanediol monocarbamate => 3-Carbamoyl-2-phenylpropionaldehyde. 2-Phenyl-1,3-propanediol monocarbamate + NAD+ <=> 3-Carbamoyl-2-phenylpropionaldehyde + NADH + H+ (R08306, EC 1.1.1.1). Catalysed by S-(hydroxymethyl)glutathione dehydrogenase / alcohol dehydrogenase: 131880071; alcohol dehydrogenase, propanol-preferring: 131886828.
- 3-Carbamoyl-2-phenylpropionaldehyde => 3-Carbamoyl-2-phenylpropionic acid. 3-Carbamoyl-2-phenylpropionaldehyde + NAD+ + H2O <=> 3-Carbamoyl-2-phenylpropionic acid + NADH + H+ (R08307, EC 1.2.1.5). Catalysed by aldehyde dehydrogenase (NAD(P)+): 131880584, 131881826.
- 4-Hydroxy-5-phenyltetrahydro-1,3-oxazin-2-one => 5-Phenyl-1,3-oxazinane-2,4-dione. 4-Hydroxy-5-phenyltetrahydro-1,3-oxazin-2-one + NAD+ <=> 5-Phenyl-1,3-oxazinane-2,4-dione + NADH + H+ (R08310, EC 1.1.1.1). Catalysed by S-(hydroxymethyl)glutathione dehydrogenase / alcohol dehydrogenase: 131880071; alcohol dehydrogenase, propanol-preferring: 131886828.
- Didemethylcitalopram => Citalopram aldehyde. Didemethylcitalopram + H2O + Oxygen <=> Citalopram aldehyde + Ammonia + Hydrogen peroxide (R08348, EC 1.4.3.4). Catalysed by monoamine oxidase: 131881692, 131886907.
- Demethylcitalopram => Citalopram aldehyde. Demethylcitalopram + Oxygen + H2O <=> Citalopram aldehyde + Methylamine + Hydrogen peroxide (R08347, EC 1.4.3.4). Catalysed by monoamine oxidase: 131881692, 131886907.
- Citalopram (USP/INN) => Citalopram aldehyde. Citalopram + Oxygen + H2O <=> Citalopram aldehyde + Dimethylamine + Hydrogen peroxide (R08346, EC 1.4.3.4). Catalysed by monoamine oxidase: 131881692, 131886907.

Compounds on the reference map, across all species
Acrolein; Morphine; Hydroxytamoxifen; Codeine; Chloroacetaldehyde; Carbamazepine; Ifosfamide; Lidocaine; Tamoxifen; Methadone; Valproic acid; Oxcarbazepine; 10-Hydroxycarbazepine; Dihydroxycarbazepine; Carbamazepine-10,11-epoxide; Felbamate; Citalopram; 4-Hydroxycyclophosphamide; 4-Ketocyclophosphamide; Aldophosphamide; Carboxyphosphamide; Phosphoramide mustard; Cyclophosphamide; Levomethadyl acetate; 2,6-Dimethylaniline; 4-Glutathionyl cyclophosphamide; Normorphine; alpha-Hydroxytamoxifen; Tamoxifen N-oxide; N-Desmethyltamoxifen; Endoxifen; N,N-Didesmethyltamoxifen; alpha-Hydroxy-N-desmethyltamoxifen; Dechloroethylcyclophosphamide; Alcophosphamide; Nornitrogen mustard; 4-Hydroxyifosfamide; 4-Ketoifosfamide; 2-Dechloroethylifosfamide; Aldoifosfamide; Carboxyifosfamide; Alcoifosfamide; Isophosphoramide mustard; 3-Hydroxylidocaine; Monoethylglycinexylidide; Glycinexylidide; 4-Hydroxy-2,6-dimethylaniline; 2-Amino-3-methylbenzoate; 3-Hydroxymonoethylglycinexylidide; Norcodeine; Codeine-6-glucuronide; Morphine-6-glucuronide; 2-Hydroxyfelbamate; p-Hydroxyfelbamate; 2-Phenyl-1,3-propanediol monocarbamate; 3-Carbamoyl-2-phenylpropionaldehyde; 3-Carbamoyl-2-phenylpropionic acid; Atropaldehyde; 4-Hydroxy-5-phenyltetrahydro-1,3-oxazin-2-one; 5-Phenyl-1,3-oxazinane-2,4-dione; 2-Hydroxycarbamazepine; 3-Hydroxycarbamazepine; 2,3-Dihydroxycarbamazepine; 2-Hydroxyiminostilbene; 2H-Dibenz[b,f]azepin-2-one; Carbamazepine-o-quinone; Citalopram N-oxide; Demethylcitalopram; Didemethylcitalopram; Citalopram propionic acid; Citalopram aldehyde; Morphine-3-glucuronide; 2-n-Propyl-4-pentenoic acid; 4-Hydroxyvalproic acid; 5-Hydroxyvalproic acid; 3-Hydroxyvalproic acid; 3-Oxovalproic acid; 2-n-Propyl-2-pentenoic acid; 2-n-Propyl-3-pentenoic acid; 2-n-Propyl-4-oxopentanoic acid; 2-Propyl-2,4-pentadienoic acid; 2-Propylsuccinic acid; 2-Propylglutaric acid; 2-Ethylidene-1,5-dimethyl-3,3-diphenylpyrrolidine; 2-Ethyl-5-methyl-3,3-diphenyl-1-pyrroline; L-alpha-Acetyl-N-normethadol; L-alpha-Acetyl-N,N-dinormethadol

Name of this pathway: Drug metabolism - cytochrome P450 - Tigriopus californicus (tidepool copepod)
KEGG pathway tcf00982
Class: Metabolism > Xenobiotics biodegradation and metabolism
